Organism: Acetobacter lovaniensis. Proteins placed by automatic annotation (unreviewed entries).

Member: thymidylate synthase (FAD) (EC 2.1.1.148). Genes: thyX (HNR55_001665, A0A841QGA1)
  dUMP + (6R)-5,10-methylene-5,6,7,8-tetrahydrofolate + NADPH + H(+) = dTMP + (6S)-5,6,7,8-tetrahydrofolate + NADP(+) [RHEA:29043]

Pathway: dTTP biosynthesis (pyrimidine metabolism) in Acetobacter lovaniensis.
